# Pyrimidine metabolism - Aurantimicrobium photophilum
KEGG pathway aum00240
Organism: Aurantimicrobium photophilum (Prokaryotes > Bacteria > Actinomycetota > Aurantimicrobium)
Genes are placed on KEGG's reference pathway by orthology. The organism may not use every step.
Class: Metabolism > Nucleotide metabolism

Pyrimidine deoxyribonucleotide biosynthesis, UDP => dTTP (module M00938, complete in this genome):
1) UDP => dUDP. dUDP + Thioredoxin disulfide + H2O <=> Thioredoxin + UDP (R02018, EC 1.17.4.1). Catalysed by ribonucleoside-diphosphate reductase alpha chain: AURMO_01383; ribonucleoside-diphosphate reductase beta chain: AURMO_01381.
2) dUDP <=> dUTP. ATP + dUDP <=> ADP + dUTP (R02331, EC 2.7.4.6). Catalysed by nucleoside-diphosphate kinase: AURMO_00935.
3) dUTP => dUMP. dUTP + H2O <=> dUMP + Diphosphate (R02100, EC 3.6.1.23). Catalysed by dUTP diphosphatase: AURMO_00759.
4) dUMP => dTMP. 5,10-Methylenetetrahydrofolate + dUMP + NADPH + H+ <=> Tetrahydrofolate + dTMP + NADP+ (R06613, EC 2.1.1.148). Catalysed by thymidylate synthase (FAD): AURMO_00606.
5) dTMP => dTDP. ATP + dTMP <=> ADP + dTDP (R02094, EC 2.7.4.9). Catalysed by dTMP kinase: AURMO_00322.
6) dTDP <=> dTTP. ATP + dTDP <=> ADP + dTTP (R02093, EC 2.7.4.6). Catalysed by nucleoside-diphosphate kinase: AURMO_00935.

Pyrimidine ribonucleotide biosynthesis, UMP => UDP/UTP,CDP/CTP (module M00052, complete in this genome):
1) UMP <=> UDP. ATP + UMP <=> ADP + UDP (R00158, EC 2.7.4.22). Catalysed by uridylate kinase: AURMO_01106.
2) UDP <=> UTP. ATP + UDP <=> ADP + UTP (R00156, EC 2.7.4.6). Catalysed by nucleoside-diphosphate kinase: AURMO_00935.
3) UTP => CTP. ATP + UTP + Ammonia <=> ADP + Orthophosphate + CTP (R00571, EC 6.3.4.2). Catalysed by CTP synthase: AURMO_00988. Alternatively: ATP + UTP + L-Glutamine + H2O <=> ADP + Orthophosphate + CTP + L-Glutamate (R00573, EC 6.3.4.2). Catalysed by CTP synthase: AURMO_00988.
4) CTP <=> CDP. ATP + CDP <=> ADP + CTP (R00570, EC 2.7.4.6). Catalysed by nucleoside-diphosphate kinase: AURMO_00935.

Deoxyribonucleotide biosynthesis, ADP/GDP/CDP/UDP => dATP/dGTP/dCTP/dUTP (module M00053, complete in this genome):
1) ADP => dADP. dADP + Thioredoxin disulfide + H2O <=> Thioredoxin + ADP (R02017, EC 1.17.4.1). Catalysed by ribonucleoside-diphosphate reductase alpha chain: AURMO_01383; ribonucleoside-diphosphate reductase beta chain: AURMO_01381.
2) dADP => dATP. ATP + dADP <=> ADP + dATP (R01137, EC 2.7.4.6). Catalysed by nucleoside-diphosphate kinase: AURMO_00935.
3) New starting compound: GDP => dGDP. dGDP + Thioredoxin disulfide + H2O <=> GDP + Thioredoxin (R02019, EC 1.17.4.1). Catalysed by ribonucleoside-diphosphate reductase alpha chain: AURMO_01383; ribonucleoside-diphosphate reductase beta chain: AURMO_01381.
4) dGDP => dGTP. ATP + dGDP <=> ADP + dGTP (R01857, EC 2.7.4.6). Catalysed by nucleoside-diphosphate kinase: AURMO_00935.
5) New starting compound: CDP => dCDP. dCDP + Thioredoxin disulfide + H2O <=> Thioredoxin + CDP (R02024, EC 1.17.4.1). Catalysed by ribonucleoside-diphosphate reductase alpha chain: AURMO_01383; ribonucleoside-diphosphate reductase beta chain: AURMO_01381.
6) dCDP <=> dCTP. ATP + dCDP <=> ADP + dCTP (R02326, EC 2.7.4.6). Catalysed by nucleoside-diphosphate kinase: AURMO_00935.
7) New starting compound: UDP => dUDP. Reaction R02018 (AURMO_01383, AURMO_01381), as in step 1 of module M00938.
8) dUDP <=> dUTP. Reaction R02331 (AURMO_00935), as in step 2 of module M00938.

De novo pyrimidine biosynthesis, glutamine (+ PRPP) => UMP (module M00051, partly present):
1) L-Glutamine => Carbamoyl phosphate. 2 ATP + L-Glutamine + HCO3- + H2O <=> 2 ADP + Orthophosphate + L-Glutamate + Carbamoyl phosphate (R00575, EC 6.3.5.5). Catalysed by carbamoyl-phosphate synthase large subunit: AURMO_00810; carbamoyl-phosphate synthase small subunit: AURMO_00809.
2) Carbamoyl phosphate => N-Carbamoyl-L-aspartate. Carbamoyl phosphate + L-Aspartate <=> Orthophosphate + N-Carbamoyl-L-aspartate (R01397, EC 2.1.3.2). Catalysed by aspartate carbamoyltransferase catalytic subunit: AURMO_00806.
3) N-Carbamoyl-L-aspartate <=> (S)-Dihydroorotate. (S)-Dihydroorotate + H2O <=> N-Carbamoyl-L-aspartate (R01993, EC 3.5.2.3). Catalysed by dihydroorotase: AURMO_00807.
4) (S)-Dihydroorotate <=> Orotate. (S)-Dihydroorotate + Quinone <=> Orotate + Hydroquinone (R01868, EC 1.3.5.2). Catalysed by dihydroorotate dehydrogenase: AURMO_00865.
5) Orotate + 5-Phospho-alpha-D-ribose 1-diphosphate <=> Orotidine 5'-phosphate. Orotidine 5'-phosphate + Diphosphate <=> Orotate + 5-Phospho-alpha-D-ribose 1-diphosphate (R01870, EC 2.4.2.10). Catalysed by orotate phosphoribosyltransferase: AURMO_01634.
6) Orotidine 5'-phosphate => UMP. Orotidine 5'-phosphate <=> UMP + CO2 (R00965, EC 4.1.1.23). Catalysed by orotidine-5'-phosphate decarboxylase: AURMO_00811.

Further reactions:
* Uracil => UMP. UMP + Diphosphate <=> Uracil + 5-Phospho-alpha-D-ribose 1-diphosphate (R00966, EC 2.4.2.9). Catalysed by uracil phosphoribosyltransferase: AURMO_01523; pyrimidine operon attenuation protein / uracil phosphoribosyltransferase: AURMO_00805.
* dUMP => dUDP. ATP + dUMP <=> ADP + dUDP (R02098, EC 2.7.4.9). Catalysed by dTMP kinase: AURMO_00322.
* Deoxyuridine => dUMP. ATP + Deoxyuridine <=> ADP + dUMP (R02099, EC 2.7.1.21). Catalysed by thymidine kinase: AURMO_00306.
* Deoxyuridine <=> Uracil. Deoxyuridine + Orthophosphate <=> Uracil + 2-Deoxy-D-ribose 1-phosphate (R02484, EC 2.4.2.4). Catalysed by thymidine phosphorylase: AURMO_01529.
* Thymidine => dTMP. ATP + Thymidine <=> ADP + dTMP (R01567, EC 2.7.1.21). Catalysed by thymidine kinase: AURMO_00306.
* Thymidine <=> Thymine + 2-Deoxy-D-ribose 1-phosphate. Thymidine + Orthophosphate <=> Thymine + 2-Deoxy-D-ribose 1-phosphate (R01570, EC 2.4.2.4). Catalysed by thymidine phosphorylase: AURMO_01529.
* dTTP => dTMP. dTTP + H2O <=> dTMP + Diphosphate (R11323, EC 3.6.1.-). Catalysed by nucleoside triphosphate pyrophosphatase: AURMO_00363.
* UTP => UMP. UTP + H2O <=> UMP + Diphosphate (R00662, EC 3.6.1.-). Catalysed by nucleoside triphosphate pyrophosphatase: AURMO_00363.
* CTP => CMP. CTP + H2O <=> CMP + Diphosphate (R00515, EC 3.6.1.-). Catalysed by nucleoside triphosphate pyrophosphatase: AURMO_00363.
* CMP <=> CDP. ATP + CMP <=> ADP + CDP (R00512, EC 2.7.4.25). Catalysed by CMP/dCMP kinase: AURMO_00980.
* dCMP <=> dCDP. ATP + dCMP <=> ADP + dCDP (R01665, EC 2.7.4.25). Catalysed by CMP/dCMP kinase: AURMO_00980.
* 2'-Deoxy-5-hydroxymethylcytidine-5'-diphosphate => 2'-Deoxy-5-hydroxymethylcytidine-5'-triphosphate. 2'-Deoxy-5-hydroxymethylcytidine-5'-diphosphate + ATP <=> 2'-Deoxy-5-hydroxymethylcytidine-5'-triphosphate + ADP (R00139, EC 2.7.4.6). Catalysed by nucleoside-diphosphate kinase: AURMO_00935.
* Deoxycytidine => Deoxyuridine. Deoxycytidine + H2O <=> Deoxyuridine + Ammonia (R02485, EC 3.5.4.5). Catalysed by cytidine deaminase: AURMO_01530.
* dCTP => dUTP. dCTP + H2O <=> dUTP + Ammonia (R02325, EC 3.5.4.13). Catalysed by dCTP deaminase: AURMO_01719.
* Cytidine => Uridine. Cytidine + H2O <=> Uridine + Ammonia (R01878, EC 3.5.4.5). Catalysed by cytidine deaminase: AURMO_01530.

Modules complete in this genome:
* Pyrimidine ribonucleotide biosynthesis, UMP => UDP/UTP,CDP/CTP (M00052)
* Deoxyribonucleotide biosynthesis, ADP/GDP/CDP/UDP => dATP/dGTP/dCTP/dUTP (M00053)
* Pyrimidine deoxyribonucleotide biosynthesis, UDP => dTTP (M00938)
